Organism: Glycine max
Source: MapMan bin assignment (PLAZA 5.0)

Genes assigned to this bin (2):
- LOC100786070 (putative HAUS augmin-like complex subunit 4)
- LOC100790889 (AUGMIN subunit 4)

MapMan bin: Cytoskeleton organisation > microtubular network > microtubule Tubulin heterodimer formation > Augmin gamma-Tubulin Ring Complex recruiting complex > component AUG4
Identifier: 20.1.2.2.4
Parent bin: Cytoskeleton organisation > microtubular network > microtubule Tubulin heterodimer formation > Augmin gamma-Tubulin Ring Complex recruiting complex
